Citrate cycle (TCA cycle) - Leptospira iowaensis
KEGG pathway liow00020
Organism: Leptospira iowaensis (Prokaryotes > Bacteria > Spirochaetota > Leptospira)
Genes are placed on KEGG's reference pathway by orthology. The organism may not use every step.
Only part of this genome's gene assignments is listed here.
Class: Metabolism > Carbohydrate metabolism

Citrate cycle, second carbon oxidation, 2-oxoglutarate => oxaloacetate (module M00011, complete in this genome)
1. 2-Oxoglutarate + Enzyme N6-(lipoyl)lysine => [Dihydrolipoyllysine-residue succinyltransferase] S-succinyldihydrolipoyllysine. Reaction R00621 then R03316 or R01700.
2. [Dihydrolipoyllysine-residue succinyltransferase] S-succinyldihydrolipoyllysine <=> Succinyl-CoA + Enzyme N6-(dihydrolipoyl)lysine. Succinyl-CoA + Enzyme N6-(dihydrolipoyl)lysine <=> CoA + [Dihydrolipoyllysine-residue succinyltransferase] S-succinyldihydrolipoyllysine (R02570, EC 2.3.1.61). Catalysed by 2-oxoglutarate dehydrogenase E2 component (dihydrolipoamide succinyltransferase): odhB (AB3N60_05125).
3. Enzyme N6-(dihydrolipoyl)lysine <=> Enzyme N6-(lipoyl)lysine. Enzyme N6-(dihydrolipoyl)lysine + NAD+ <=> Enzyme N6-(lipoyl)lysine + NADH + H+ (R07618, EC 1.8.1.4). Catalysed by dihydrolipoyl dehydrogenase: lpdA (AB3N60_05120), lpdA (AB3N60_14725).
4. Succinyl-CoA <=> Succinate. ATP + Succinate + CoA <=> ADP + Orthophosphate + Succinyl-CoA (R00405, EC 6.2.1.5). Catalysed by succinyl-CoA synthetase alpha subunit: sucD (AB3N60_10290); succinyl-CoA synthetase beta subunit: sucC (AB3N60_10285).
5. Succinate <=> Fumarate. Reaction R02164.
6. Fumarate <=> (S)-Malate. (S)-Malate <=> Fumarate + H2O (R01082, EC 4.2.1.2). Catalysed by fumarate hydratase, class II: fumC (AB3N60_15810).
7. (S)-Malate => Oxaloacetate. Reaction R00342 or R00361.

Further reactions
Pyruvate + Thiamin diphosphate => 2-(alpha-Hydroxyethyl)thiamine diphosphate. Pyruvate + Thiamin diphosphate <=> 2-(alpha-Hydroxyethyl)thiamine diphosphate + CO2 (R00014, EC 1.2.4.1). Catalysed by pyruvate dehydrogenase E1 component subunit alpha: pdhA (AB3N60_07695); pyruvate dehydrogenase E1 component subunit beta: AB3N60_07690.
2-(alpha-Hydroxyethyl)thiamine diphosphate + Enzyme N6-(lipoyl)lysine <=> [Dihydrolipoyllysine-residue acetyltransferase] S-acetyldihydrolipoyllysine + Thiamin diphosphate (R03270, EC 1.2.4.1). Catalysed by pyruvate dehydrogenase E1 component subunit alpha: pdhA; pyruvate dehydrogenase E1 component subunit beta: AB3N60_07690.
Oxaloacetate => Phosphoenolpyruvate. ATP + Oxaloacetate <=> ADP + Phosphoenolpyruvate + CO2 (R00341, EC 4.1.1.49). Catalysed by phosphoenolpyruvate carboxykinase (ATP): pckA (AB3N60_15085).

Modules complete in this genome
Citrate cycle, second carbon oxidation, 2-oxoglutarate => oxaloacetate (M00011)
Gluconeogenesis, oxaloacetate => fructose-6P (M00003)
